Organism: Ralstonia pseudosolanacearum GMI1000, genome GCF_000009125.1 (Betaproteobacteria); 10 of 10 orthologous groups of one pathway present.

- PyrB, Asparta (COG0540; Hte carbamoyltransferase, catalytic subunit): RS_RS03410 (WP_011000633.1, 323 aa)
- PyrC, Dihydroorotase (COG0418; EC 3.5.2.3): RS_RS02420 (WP_011000448.1, 344 aa)
  (S)-dihydroorotate + H2O = N-carbamoyl-L-aspartate + H(+)
- AllB, Dihydroorotase (COG0044; EC 3.5.2.3): RS_RS03415 (WP_011000634.1, 425 aa)
  (S)-dihydroorotate + H2O = N-carbamoyl-L-aspartate + H(+)
- PyrD, Dihydroorotate dehydrogenase (COG0167; EC 1.3.5.2): RS_RS08160 (WP_011001561.1, 344 aa)
  (S)-dihydroorotate + a quinone = orotate + a quinol
- PyrE, Orotate phosphoribosyltransferase (COG0461; EC 2.4.2.10): RS_RS00685 (WP_016722549.1, 226 aa)
  orotidine 5'-phosphate + diphosphate = orotate + 5-phospho-alpha-D-ribose 1-diphosphate
- PyrF, Orotidine-5'-phosphate decarboxylase (COG0284; EC 4.1.1.23): RS_RS13870 (WP_028860983.1, 271 aa)
  orotidine 5'-phosphate + H(+) = UMP + CO2
- Adk, Adenylate kinase (COG0563; EC 2.7.4.3): RS_RS12700 (WP_011002448.1, 222 aa)
  AMP + ATP = 2 ADP
- PyrH, Uridylate kinase (COG0528; EC 2.7.4.22): RS_RS07055 (WP_011001355.1, 236 aa)
  UMP + ATP = UDP + ADP
- Ndk, Nucleoside diphosphate kinase (COG0105; EC 2.7.4.6): RS_RS06065 (WP_011001161.1, 141 aa)
  (1) a ribonucleoside 5'-diphosphate + ATP = a ribonucleoside 5'-triphosphate + ADP. (2) a 2'-deoxyribonucleoside 5'-diphosphate + ATP = a 2'-deoxyribonucleoside 5'-triphosphate + ADP
- PyrG, CTP synthase (UTP-ammonia lyase) (COG0504; EC 6.3.4.2): RS_RS05605 (WP_011001076.1, 554 aa)
  UTP + L-glutamine + ATP + H2O = CTP + L-glutamate + ADP + phosphate + 2 H(+)

Pathway or system: Pyrimidine biosynthesis.
